PpGpp biosynthesis in Ewingella americana

Class: Purine metabolism. Proteins placed by automatic annotation (unreviewed entries).

Sub-pathway: ppGpp from GDP
Step 1 of 1: guanosine-3',5'-bis(diphosphate) 3'-diphosphatase (EC 3.1.7.2). Genes: EAH77_21325 (A0A502G6U4)
  guanosine 3',5'-bis(diphosphate) + H2O = GDP + diphosphate + H(+) [RHEA:14253]

Sub-pathway: ppGpp from GTP
Step 2 of 2: guanosine-5'-triphosphate,3'-diphosphate diphosphatase (EC 3.6.1.40). Genes: gppA (EAH77_20070, A0A502G7L4)
  guanosine 3'-diphosphate 5'-triphosphate + H2O = guanosine 3',5'-bis(diphosphate) + phosphate + H(+) [RHEA:13073]
